MapMan bin: Chromatin organisation > nucleosome remodeling > other chromatin remodeling activities
Species: Tarenaya hassleriana
Database: MapMan bin assignment (PLAZA 5.0)
Identifier: 12.4.8
Parent bin: Chromatin organisation > nucleosome remodeling
Child terms with annotated genes: Chromatin organisation > nucleosome remodeling > other chromatin remodeling activities > Rad54-like group (2); Chromatin organisation > nucleosome remodeling > other chromatin remodeling activities > SSO1653-like group (6); Chromatin organisation > nucleosome remodeling > other chromatin remodeling activities > Rad5/16-like group (7); Chromatin organisation > nucleosome remodeling > other chromatin remodeling activities > SMARCAL1-like group (2)

Chromatin organisation > nucleosome remodeling > other chromatin remodeling activities > Rad54-like group (2):
- THA.LOC104805785
- THA.LOC104809900

Chromatin organisation > nucleosome remodeling > other chromatin remodeling activities > SSO1653-like group (6):
THA.LOC104800148, THA.LOC104801170, THA.LOC104804044, THA.LOC104819143, THA.LOC104824192, THA.LOC104824249

Chromatin organisation > nucleosome remodeling > other chromatin remodeling activities > Rad5/16-like group (7):
THA.LOC104800996, THA.LOC104801007, THA.LOC104827449, THA.LOC104810894, THA.LOC104809560, THA.LOC104805800, THA.LOC104815987

Chromatin organisation > nucleosome remodeling > other chromatin remodeling activities > SMARCAL1-like group (2):
- THA.LOC104802617
- THA.LOC104818327
